TRNA-queuosine biosynthesis in Candidatus Ornithobacterium hominis

Class: tRNA modification. Proteins placed by automatic annotation (unreviewed entries).

Member: tRNA-guanosine(34) preQ1 transglycosylase (EC 2.4.2.29). Genes: tgt (SAMEA104719789_00929, A0A383TZ11)
  7-aminomethyl-7-carbaguanine + guanosine(34) in tRNA = 7-aminomethyl-7-carbaguanosine(34) in tRNA + guanine [RHEA:24104]
Member: S-adenosylmethionine:tRNA ribosyltransferase-isomerase (EC 2.4.99.17). Genes: queA (SAMEA104719789_00699, A0A383TYI2)
  7-aminomethyl-7-carbaguanosine(34) in tRNA + S-adenosyl-L-methionine = epoxyqueuosine(34) in tRNA + adenine + L-methionine + 2 H(+) [RHEA:32155]
Member: epoxyqueuosine reductase (EC 1.17.99.6). Genes: queG (SAMEA104719789_00188, A0A383TVS2)
  epoxyqueuosine(34) in tRNA + AH2 = queuosine(34) in tRNA + A + H2O [RHEA:32159]
